# Tyrosine metabolism - Mycetocola spongiae
KEGG pathway mspo00350
Organism: Mycetocola spongiae (Prokaryotes > Bacteria > Actinomycetota > Mycetocola)
Derived from the reference map by orthology, which does not show that the pathway is active here.
Class: Metabolism > Amino acid metabolism

Reactions:
L-Tyrosine <=> 3-(4-Hydroxyphenyl)pyruvate. L-Tyrosine + 2-Oxoglutarate <=> 3-(4-Hydroxyphenyl)pyruvate + L-Glutamate (R00734, EC 2.6.1.1, 2.6.1.9). Catalysed by aspartate aminotransferase: KXZ72_07720; histidinol-phosphate aminotransferase: KXZ72_04660, KXZ72_09930.
2-Hydroxy-5-carboxymethylmuconate semialdehyde <=> 5-Carboxymethyl-2-hydroxymuconate. 2-Hydroxy-5-carboxymethylmuconate semialdehyde + NAD+ + H2O <=> 5-Carboxymethyl-2-hydroxymuconate + NADH + H+ (R04418, EC 1.2.1.60). Catalysed by 5-carboxymethyl-2-hydroxymuconic-semialdehyde dehydrogenase: hpaE (KXZ72_12190).
Tyramine => 4-Hydroxyphenylacetaldehyde. Tyramine + H2O + Oxygen <=> 4-Hydroxyphenylacetaldehyde + Ammonia + Hydrogen peroxide (R02382, EC 1.4.3.4). Catalysed by monoamine oxidase: KXZ72_04685.
4-Hydroxyphenylacetaldehyde => 4-Hydroxyphenylethanol. 4-Hydroxyphenylethanol + NAD+ <=> 4-Hydroxyphenylacetaldehyde + NADH + H+ (R04304, EC 1.1.1.90). Catalysed by aryl-alcohol dehydrogenase: KXZ72_01175.
2-Hydroxyhepta-2,4-dienedioate => 2,4-Dihydroxyhept-2-enedioate. 2-Hydroxyhepta-2,4-dienedioate + H2O <=> 2,4-Dihydroxyhept-2-enedioate (R06897, EC 4.2.1.-). Catalysed by 2-oxo-hept-3-ene-1,7-dioate hydratase: hpaH (KXZ72_12220).
2,4-Dihydroxyhept-2-enedioate => Succinate semialdehyde. Succinate semialdehyde + Pyruvate <=> 2,4-Dihydroxyhept-2-enedioate (R01647, EC 4.1.2.52). Catalysed by 4-hydroxy-2-oxoheptanedioate aldolase: KXZ72_12215.
Succinate semialdehyde => Succinate. Succinate semialdehyde + NAD+ + H2O <=> Succinate + NADH + H+ (R00713, EC 1.2.1.16). Catalysed by succinate-semialdehyde dehydrogenase / glutarate-semialdehyde dehydrogenase: KXZ72_07980.
Succinate semialdehyde => Succinate. Succinate semialdehyde + NADP+ + H2O <=> Succinate + NADPH + H+ (R00714, EC 1.2.1.16, 1.2.1.79). Catalysed by succinate-semialdehyde dehydrogenase / glutarate-semialdehyde dehydrogenase: KXZ72_07980.
2-Oxohept-3-enedioate => 2,4-Dihydroxyhept-2-enedioate. 2-Oxohept-3-enedioate + H2O <=> 2,4-Dihydroxyhept-2-enedioate (R04132, EC 4.2.1.-). Catalysed by 2-oxo-hept-3-ene-1,7-dioate hydratase: hpaH.
Dopamine => 3,4-Dihydroxyphenylacetaldehyde. Dopamine + H2O + Oxygen <=> 3,4-Dihydroxyphenylacetaldehyde + Ammonia + Hydrogen peroxide (R04300, EC 1.4.3.4). Catalysed by monoamine oxidase: KXZ72_04685.
3-Methoxytyramine => 3-Methoxy-4-hydroxyphenylacetaldehyde. 3-Methoxytyramine + H2O + Oxygen <=> 3-Methoxy-4-hydroxyphenylacetaldehyde + Hydrogen peroxide + Ammonia (R04890, EC 1.4.3.4). Catalysed by monoamine oxidase: KXZ72_04685.
L-Noradrenaline => 3,4-Dihydroxymandelaldehyde. L-Noradrenaline + H2O + Oxygen <=> 3,4-Dihydroxymandelaldehyde + Ammonia + Hydrogen peroxide (R02532, EC 1.4.3.4). Catalysed by monoamine oxidase: KXZ72_04685.
L-Normetanephrine => 3-Methoxy-4-hydroxyphenylglycolaldehyde. L-Normetanephrine + H2O + Oxygen <=> 3-Methoxy-4-hydroxyphenylglycolaldehyde + Ammonia + Hydrogen peroxide (R04893, EC 1.4.3.4). Catalysed by monoamine oxidase: KXZ72_04685.
L-Adrenaline => 3,4-Dihydroxymandelaldehyde. L-Adrenaline + H2O + Oxygen <=> 3,4-Dihydroxymandelaldehyde + Methylamine + Hydrogen peroxide (R02919, EC 1.4.3.4). Catalysed by monoamine oxidase: KXZ72_04685.
L-Metanephrine => 3-Methoxy-4-hydroxyphenylglycolaldehyde. L-Metanephrine + H2O + Oxygen <=> 3-Methoxy-4-hydroxyphenylglycolaldehyde + Hydrogen peroxide + Methylamine (R04894, EC 1.4.3.4). Catalysed by monoamine oxidase: KXZ72_04685.
3,4-Dihydroxyphenylethyleneglycol <=> 3,4-Dihydroxymandelaldehyde. 3,4-Dihydroxyphenylethyleneglycol + NAD+ <=> 3,4-Dihydroxymandelaldehyde + NADH + H+ (R04880, EC 1.1.1.1). Catalysed by alcohol dehydrogenase, propanol-preferring: adhP (KXZ72_01285), KXZ72_05995.
